Prephenate biosynthesis in Lysinibacillus macroides

Class: Metabolic intermediate biosynthesis. Proteins placed by automatic annotation (unreviewed entries).

Sub-pathway: prephenate from chorismate
Step 1 of 1: chorismate mutase (EC 5.4.99.5). Genes: ADM90_07280 (A0A0M9DMD4)
  chorismate = prephenate [RHEA:13897]
